Organism: Brassica oleracea
Source: MapMan bin assignment (PLAZA 5.0)

Genes assigned to this bin (2):
- BolC6t38125H
- BolC8t52011H

MapMan bin: Vesicle trafficking > post-Golgi trafficking > vesicle tethering > RAB5-RAB7-dependent pathway > MON1-CCZ1 RAB7 nucleotide exchange factor complex > component CCZ1
Identifier: 22.3.4.5.5.2
Parent bin: Vesicle trafficking > post-Golgi trafficking > vesicle tethering > RAB5-RAB7-dependent pathway > MON1-CCZ1 RAB7 nucleotide exchange factor complex
